A KEGG organism pathway
Organism: Corynebacterium uberis (Prokaryotes > Bacteria > Actinomycetota > Corynebacterium)
Derived from the reference map by orthology, which does not show that the pathway is active here.
Only part of this genome's gene assignments is listed here.

Genes:
- LH390_02510: NADP-dependent isocitrate dehydrogenase [K00031; EC 1.1.1.42]
- mvk (LH390_03785): mevalonate kinase [K00869; EC 2.7.1.36]
- LH390_01235: long-chain fatty acid--CoA ligase [K01897; EC 6.2.1.3]
- LH390_08185: long-chain fatty acid--CoA ligase [K01897; EC 6.2.1.3]
- LH390_02915: NUDIX domain-containing protein [K03426; EC 3.6.1.22]
- LH390_00835: catalase [K03781; EC 1.11.1.6]
- LH390_11020: superoxide dismutase [K04564; EC 1.15.1.1]

The pathway described above: Peroxisome - Corynebacterium uberis
KEGG pathway cuw04146
Class: Cellular Processes > Transport and catabolism

Peroxisomes are essential organelles that play a key role in redox signalling and lipid homeostasis. They contribute to many crucial metabolic processes such as fatty acid oxidation, biosynthesis of ether lipids and free radical detoxification. The biogenesis of peroxisomes starts with the early peroxins PEX3, PEX16 and PEX19 and proceeds via several steps. The import of membrane proteins into peroxisomes needs PEX19 for recognition, targeting and insertion via docking at PEX3. Matrix proteins in the cytosol are recognized by peroxisomal targeting signals (PTS) and transported to the docking complex at the peroxisomal membrane. Peroxisomes' deficiencies lead to severe and often fatal inherited peroxisomal disorders (PD). PDs are usually classified in two groups. The first group is disorders of peroxisome biogenesis which include Zellweger syndrome, and the second group is single peroxisomal enzyme deficiencies.
